Gut microbiome atlas model msp_1560: Starch and sucrose metabolism
Organism: unclassified Muribaculaceae (metagenomic species pangenome msp_1560)
16 reactions.
The model file names no subsystems; reactions are grouped by the subsystem or pathway that their identifiers have in BiGG, VMH, KEGG or MetaCyc, so a group may be only a fragment of its pathway.

- H2O + CELB → 2 beta-D-Glucose in the cytosol. beta-D-Glucoside glucohydrolase (EC 3.2.1.21), no gene assigned.
- H2O + CELB → 2 D-Glucose in the cytosol. 1,4-beta-D-Glucan glucohydrolase (EC 3.2.1.74, 3.2.1.21), no gene assigned.
- Phosphate + H+ + CELB ⇌ D-Glucose + Glucose-1-phosphate in the cytosol. Cellobiose:orthophosphate alpha-D-glucosyltransferase (EC 2.4.1.20), no gene assigned.
- Maltose + Amylotriose ⇌ D-Glucose + Maltotetraose in the cytosol. Amylomaltase (maltotriose) (EC 2.4.1.25), no gene assigned.
- Maltose + Maltotetraose ⇌ D-Glucose + Maltopentaose in the cytosol. Amylomaltase (maltotetraose) (EC 2.4.1.25), no gene assigned.
- Maltose + Maltopentaose ⇌ D-Glucose + Maltohexaose in the cytosol. Amylomaltase (maltopentaose) (EC 2.4.1.25), no gene assigned.
- ATP + Glucose-1-phosphate ⇌ PPi + ADPglucose in the cytosol. ATP:alpha-D-glucose-1-phosphate adenyltransferase (EC 2.7.7.27), no gene assigned.
- Phosphate + H+ + Starch ⇌ Glucose-1-phosphate + Amylose in the cytosol. 1,4-alpha-D-Glucan:orthophosphate alpha-D-glucosyltransferase (EC 2.4.1.1), no gene assigned.
- UDP-glucose + D-fructose-6-phosphate ⇌ UDP + 6-Phosphosucrose in the cytosol. UDPglucose:D-fructose-6-phosphate 2-alpha-D-glucosyltransferase (EC 2.4.1.14), no gene assigned.
- H2O + 6-Phosphosucrose → D-glucose-6-phosphate + D-Fructose in the cytosol. Sucrose 6-phosphate fructohydrolase (EC 3.2.1.26), no gene assigned.
- H2O + Trehalose 6-phosphate → D-Glucose + D-glucose-6-phosphate in the cytosol. alpha,alpha-Trehalose-6-phosphate phosphoglucohydrolase (EC 3.2.1.122, 3.2.1.93), no gene assigned.
- H2O + Starch → D-Glucose + Amylose in the cytosol. Dextrin 6-alpha-D-glucanohydrolase (EC 3.2.1.33), no gene assigned.
- H2O + D-Glucoside → D-Glucose + ROH in the cytosol. D-Glucoside glucohydrolase (EC 3.2.1.21), no gene assigned.
- Starch → 4 D-Glucose + Maltose in the cytosol. 1,4-alpha-D-Glucan maltohydrolase (EC 3.2.1.2), no gene assigned.
- H2O + Maltose → 2 D-Glucose in the cytosol. alpha-D-Glucoside glucohydrolase (EC 3.2.1.20), no gene assigned.
- Maltose ⇌ TRHL in the cytosol. Maltose alpha-D-glucosylmutase (EC 5.4.99.16), no gene assigned.